Organism: Kosakonia quasisacchari. Proteins placed by automatic annotation (unreviewed entries).

Sub-pathway: UMP from uridine
Step 1 of 1: uridine/cytidine kinase (EC 2.7.1.48). Genes: udk (E0L21_14250, A0A4R0H2D4)
  uridine + ATP = UMP + ADP + H(+) [RHEA:16825]
  cytidine + ATP = CMP + ADP + H(+) [RHEA:24674]

Sub-pathway: uracil from uridine (phosphorylase route)
Step 1 of 1: uridine phosphorylase (EC 2.4.2.3); pyrimidine-nucleoside phosphorylase (EC 2.4.2.2). Genes: E0L21_20040 (A0A4R0GSN2)
  uridine + phosphate = alpha-D-ribose 1-phosphate + uracil [RHEA:24388]

Sub-pathway: UMP from uracil
Step 1 of 1: uracil phosphoribosyltransferase (EC 2.4.2.9). Genes: upp (E0L21_02635, A0A4R0HVQ9)
  UMP + diphosphate = 5-phospho-alpha-D-ribose 1-diphosphate + uracil [RHEA:13017]

Pathway: UMP biosynthesis via salvage pathway (pyrimidine metabolism) in Kosakonia quasisacchari.
